# Biotin metabolism - Simonsiella muelleri
KEGG pathway smur00780
Organism: Simonsiella muelleri (Prokaryotes > Bacteria > Betaproteobacteria > Simonsiella)
The steps and any description are KEGG's general ones. This genome's genes are matched to them by orthology.
Class: Metabolism > Metabolism of cofactors and vitamins

Biotin (vitamin H or vitamin B7) is the essential cofactor of biotin-dependent carboxylases, such as pyruvate carboxylase and acetyl-CoA carboxylase. Mammals cannot synthesize biotin, while in bacteria, fungi, and plants it is synthesized from pimelate thioester through different pathways. In E. coli and many organisms, pimelate thioester is derived from malonyl-ACP. The pathway starts with the methylation to malonyl-ACP methyl ester, followed by the fatty acid chain elongation cycle to form pimeloyl-ACP methyl ester, which is then demethylated to form pimeloyl-ACP. Pimeloyl-ACP is converted to biotin through the final four steps in the biotin bicyclic ring assembly, which are conserved among biotin-producing organisms. In B. subtilis, biotin is derived from pimeloyl-ACP formed by oxidative cleavage of long-chain acyl-ACPs. Some bacteria synthesize biotin from pimeloyl-CoA derived from pimelate. Biotin is covalently attached to biotin-dependent carboxylase by biotin protein ligase, also known as holocarboxylase synthase in mammals, to form an active holocarboxylase. After degradation of the biotinylated carboxylase into biocytin, it is further degraded by biotinidase to release free biotin, which is recycled in holocarboxylase synthesis. Biotin is catabolized by beta-oxidation of the valeric acid side chain or oxidation of sulfur in the heterocyclic ring.

Pimeloyl-ACP biosynthesis, BioC-BioH pathway, malonyl-ACP => pimeloyl-ACP (module M00572, complete in this genome):
1) Malonyl-[acyl-carrier protein] => Malonyl-[acp] methyl ester. S-Adenosyl-L-methionine + Malonyl-[acyl-carrier protein] <=> S-Adenosyl-L-homocysteine + Malonyl-[acp] methyl ester (R09543, EC 2.1.1.197). Catalysed by malonyl-CoA O-methyltransferase: BWP33_11220.
2) Malonyl-[acp] methyl ester => 3-Ketoglutaryl-[acp] methyl ester. Malonyl-[acp] methyl ester + Malonyl-[acyl-carrier protein] <=> 3-Ketoglutaryl-[acp] methyl ester + CO2 + Acyl-carrier protein (R10115, EC 2.3.1.179, 2.3.1.41). Catalysed by 3-oxoacyl-[acyl-carrier-protein] synthase I: BWP33_09960; 3-oxoacyl-[acyl-carrier-protein] synthase II: BWP33_09945, BWP33_04480.
3) 3-Ketoglutaryl-[acp] methyl ester => 3-Hydroxyglutaryl-[acp] methyl ester. 3-Ketoglutaryl-[acp] methyl ester + NADPH + H+ <=> 3-Hydroxyglutaryl-[acp] methyl ester + NADP+ (R10116, EC 1.1.1.100). Catalysed by 3-oxoacyl-[acyl-carrier protein] reductase: fabG (BWP33_00810), BWP33_09950.
4) 3-Hydroxyglutaryl-[acp] methyl ester => Enoylglutaryl-[acp] methyl ester. 3-Hydroxyglutaryl-[acp] methyl ester <=> Enoylglutaryl-[acp] methyl ester + H2O (R10117, EC 4.2.1.59). Catalysed by 3-hydroxyacyl-[acyl-carrier-protein] dehydratase: BWP33_02800.
5) Enoylglutaryl-[acp] methyl ester => Glutaryl-[acp] methyl ester. Enoylglutaryl-[acp] methyl ester + NADPH + H+ <=> Glutaryl-[acp] methyl ester + NADP+ (R10118, EC 1.3.1.10). Catalysed by enoyl-[acyl-carrier protein] reductase I: BWP33_10455.
6) Glutaryl-[acp] methyl ester => 3-Ketopimeloyl-[acp] methyl ester. Glutaryl-[acp] methyl ester + Malonyl-[acyl-carrier protein] <=> 3-Ketopimeloyl-[acp] methyl ester + CO2 + Acyl-carrier protein (R10119, EC 2.3.1.179, 2.3.1.41). Catalysed by 3-oxoacyl-[acyl-carrier-protein] synthase I: BWP33_09960; 3-oxoacyl-[acyl-carrier-protein] synthase II: BWP33_09945, BWP33_04480.
7) 3-Ketopimeloyl-[acp] methyl ester => 3-Hydroxypimeloyl-[acp] methyl ester. 3-Ketopimeloyl-[acp] methyl ester + NADPH + H+ <=> 3-Hydroxypimeloyl-[acp] methyl ester + NADP+ (R10120, EC 1.1.1.100). Catalysed by 3-oxoacyl-[acyl-carrier protein] reductase: fabG, BWP33_09950.
8) 3-Hydroxypimeloyl-[acp] methyl ester => Enoylpimeloyl-[acp] methyl ester. 3-Hydroxypimeloyl-[acp] methyl ester <=> Enoylpimeloyl-[acp] methyl ester + H2O (R10121, EC 4.2.1.59). Catalysed by 3-hydroxyacyl-[acyl-carrier-protein] dehydratase: BWP33_02800.
9) Enoylpimeloyl-[acp] methyl ester => Pimeloyl-[acyl-carrier protein] methyl ester. Enoylpimeloyl-[acp] methyl ester + NADPH + H+ <=> Pimeloyl-[acyl-carrier protein] methyl ester + NADP+ (R10122, EC 1.3.1.10). Catalysed by enoyl-[acyl-carrier protein] reductase I: BWP33_10455.
10) Pimeloyl-[acyl-carrier protein] methyl ester => Pimeloyl-[acyl-carrier protein]. Pimeloyl-[acyl-carrier protein] methyl ester + H2O <=> Pimeloyl-[acyl-carrier protein] + Methanol (R09725, EC 3.1.1.85). Catalysed by pimeloyl-[acyl-carrier protein] methyl ester esterase: BWP33_02995.

Further reactions:
  Dethiobiotin => Biotin. Dethiobiotin + Sulfur donor + 2 S-Adenosyl-L-methionine + 2 e- + 2 H+ <=> Biotin + 2 L-Methionine + 2 5'-Deoxyadenosine (R01078, EC 2.8.1.6). Catalysed by biotin synthase: BWP33_03955.
  Biotin => Biotinyl-5'-AMP. ATP + Biotin <=> Diphosphate + Biotinyl-5'-AMP (R01074, EC 6.3.4.15). Catalysed by biotin---[acetyl-CoA-carboxylase] ligase / type III pantothenate kinase: BWP33_05190.
  Biotinyl-5'-AMP => Holo-[carboxylase]. Biotinyl-5'-AMP + Apo-[carboxylase] <=> AMP + Holo-[carboxylase] (R05145, EC 6.3.4.15). Catalysed by biotin---[acetyl-CoA-carboxylase] ligase / type III pantothenate kinase: BWP33_05190.

Modules complete in this genome:
  Pimeloyl-ACP biosynthesis, BioC-BioH pathway, malonyl-ACP => pimeloyl-ACP (M00572)
